IMP biosynthesis via de novo pathway in Paramagnetospirillum magnetotacticum MS-1

Class: Purine metabolism. Proteins placed by automatic annotation (unreviewed entries).

Sub-pathway: IMP from 5-formamido-1-(5-phospho-D-ribosyl)imidazole-4-carboxamide
Step 1 of 1: IMP cyclohydrolase (EC 3.5.4.10); phosphoribosylaminoimidazolecarboxamide formyltransferase (EC 2.1.2.3). Genes: purH (CCC_00871, A0A0C2YSW2)
  IMP + H2O = 5-formamido-1-(5-phospho-D-ribosyl)imidazole-4-carboxamide [RHEA:18445]
  (6R)-10-formyltetrahydrofolate + 5-amino-1-(5-phospho-beta-D-ribosyl)imidazole-4-carboxamide = 5-formamido-1-(5-phospho-D-ribosyl)imidazole-4-carboxamide + (6S)-5,6,7,8-tetrahydrofolate [RHEA:22192]

Sub-pathway: N(1)-(5-phospho-D-ribosyl)glycinamide from 5-phospho-alpha-D-ribose 1-diphosphate
Step 1 of 2: amidophosphoribosyltransferase (EC 2.4.2.14). Genes: purF (CCC_01989, A0A0C2YFQ0)
  5-phospho-beta-D-ribosylamine + L-glutamate + diphosphate = 5-phospho-alpha-D-ribose 1-diphosphate + L-glutamine + H2O [RHEA:14905]
Step 2 of 2: phosphoribosylamine--glycine ligase (EC 6.3.4.13). Genes: purD (CCC_01143, A0A0C2U9B4)
  5-phospho-beta-D-ribosylamine + glycine + ATP = N(1)-(5-phospho-beta-D-ribosyl)glycinamide + ADP + phosphate + H(+) [RHEA:17453]

Sub-pathway: N(2)-formyl-N(1)-(5-phospho-D-ribosyl)glycinamide from N(1)-(5-phospho-D-ribosyl)glycinamide (10-formyl THF route)
Step 1 of 1: phosphoribosylglycinamide formyltransferase 1 (EC 2.1.2.2). Genes: purN (CCC_03755, A0A0C2UAG3)
  N(1)-(5-phospho-beta-D-ribosyl)glycinamide + (6R)-10-formyltetrahydrofolate = N(2)-formyl-N(1)-(5-phospho-beta-D-ribosyl)glycinamide + (6S)-5,6,7,8-tetrahydrofolate + H(+) [RHEA:15053]

Sub-pathway: 5-amino-1-(5-phospho-D-ribosyl)imidazole from N(2)-formyl-N(1)-(5-phospho-D-ribosyl)glycinamide
Step 1 of 2: phosphoribosylformylglycinamidine synthase (EC 6.3.5.3). Genes: purL (CCC_02024, A0A0C2YFT6), purS (CCC_02988, A0A0C2YKB2)
  N(2)-formyl-N(1)-(5-phospho-beta-D-ribosyl)glycinamide + L-glutamine + ATP + H2O = 2-formamido-N(1)-(5-O-phospho-beta-D-ribosyl)acetamidine + L-glutamate + ADP + phosphate + H(+) [RHEA:17129]
Step 1 of 2: phosphoribosylformylglycinamidine synthase (EC 6.3.5.3); glutaminase (EC 3.5.1.2). Genes: purQ (CCC_02023, A0A0C2YTW2)
  N(2)-formyl-N(1)-(5-phospho-beta-D-ribosyl)glycinamide + L-glutamine + ATP + H2O = 2-formamido-N(1)-(5-O-phospho-beta-D-ribosyl)acetamidine + L-glutamate + ADP + phosphate + H(+) [RHEA:17129]
  L-glutamine + H2O = L-glutamate + NH4(+) [RHEA:15889]
Step 2 of 2: phosphoribosylformylglycinamidine cyclo-ligase (EC 6.3.3.1). Genes: purM (CCC_03754, A0A0C2V045)
  2-formamido-N(1)-(5-O-phospho-beta-D-ribosyl)acetamidine + ATP = 5-amino-1-(5-phospho-beta-D-ribosyl)imidazole + ADP + phosphate + H(+) [RHEA:23032]

Sub-pathway: 5-amino-1-(5-phospho-D-ribosyl)imidazole-4-carboxylate from 5-amino-1-(5-phospho-D-ribosyl)imidazole (N5-CAIR route)
Step 1 of 2: 5-(carboxyamino)imidazole ribonucleotide synthase (EC 6.3.4.18). Genes: purK (CCC_03604, A0A0C2UZR8)
  5-amino-1-(5-phospho-beta-D-ribosyl)imidazole + hydrogencarbonate + ATP = 5-carboxyamino-1-(5-phospho-D-ribosyl)imidazole + ADP + phosphate + 2 H(+) [RHEA:19317]
Step 2 of 2: 5-(carboxyamino)imidazole ribonucleotide mutase (EC 5.4.99.18). Genes: purE (CCC_03603, A0A0C2YUD5)
  5-carboxyamino-1-(5-phospho-D-ribosyl)imidazole + H(+) = 5-amino-1-(5-phospho-D-ribosyl)imidazole-4-carboxylate [RHEA:13193]

Sub-pathway: 5-amino-1-(5-phospho-D-ribosyl)imidazole-4-carboxamide from 5-amino-1-(5-phospho-D-ribosyl)imidazole-4-carboxylate
Step 1 of 2: phosphoribosylaminoimidazolesuccinocarboxamide synthase (EC 6.3.2.6). Genes: purC (CCC_01979, A0A0C2YFP1), purC (CCC_02987, A0A0C2YYN8)
  5-amino-1-(5-phospho-D-ribosyl)imidazole-4-carboxylate + L-aspartate + ATP = (2S)-2-[5-amino-1-(5-phospho-beta-D-ribosyl)imidazole-4-carboxamido]succinate + ADP + phosphate + 2 H(+) [RHEA:22628]
Step 2 of 2: adenylosuccinate lyase (EC 4.3.2.2). Genes: CCC_02901 (A0A0C2UF55)
  (2S)-2-[5-amino-1-(5-phospho-beta-D-ribosyl)imidazole-4-carboxamido]succinate = 5-amino-1-(5-phospho-beta-D-ribosyl)imidazole-4-carboxamide + fumarate [RHEA:23920]
  N(6)-(1,2-dicarboxyethyl)-AMP = fumarate + AMP [RHEA:16853]

Sub-pathway: formate from 10-formyl-5,6,7,8-tetrahydrofolate
Step 1 of 1: formyltetrahydrofolate deformylase (EC 3.5.1.10). Genes: purU (CCC_03507, A0A0C2YHQ8)
  (6R)-10-formyltetrahydrofolate + H2O = (6S)-5,6,7,8-tetrahydrofolate + formate + H(+) [RHEA:19833]
